A KEGG organism pathway
Organism: Microbulbifer agarilyticus (Prokaryotes > Bacteria > other Gammaproteobacteria > Microbulbifer)
Genes are placed on KEGG's reference pathway by orthology. The organism may not use every step.
Only part of this genome's gene assignments is listed here.

[Interactions and regulation (reference wiring, genes placed by orthology)]
Orthophosphate is linked to Mag101_17435 [phoR] (relation type not given).
Magnesium cation is linked to Mag101_11455 [phoQ] (relation type not given).
Polymyxin B is linked to Mag101_11455 [phoQ] (relation type not given).
Mag101_12160 [csrA] induces expression of Mag101_08280 [barA]/Mag101_10525 [barA].
Ubiquinone/Menaquinone/2-Demethylmenaquinone inhibits Mag101_16130 [arcB].
Nitrogen is linked to Mag101_16825 [glnL] (relation type not given).

[Genes]
Mag101_16905: NAD-dependent malic enzyme [K00027; EC 1.1.1.38]
Mag101_04960: nitrate reductase subunit alpha [K00370; EC 1.7.5.1, 1.7.99.-]
Mag101_04955: nitrate reductase subunit beta [K00371; EC 1.7.5.1, 1.7.99.-]
Mag101_04945: respiratory nitrate reductase subunit gamma [K00374; EC 1.7.5.1, 1.7.99.-]
Mag101_12070: cytochrome-c oxidase, cbb3-type subunit I [K00404; EC 7.1.1.9]
Mag101_12065: cytochrome-c oxidase, cbb3-type subunit II [K00405]
Mag101_12055: cytochrome-c oxidase, cbb3-type subunit III [K00406]
Mag101_12060: cytochrome C oxidase Cbb3 [K00407]
Mag101_13390: ubiquinol-cytochrome c reductase iron-sulfur subunit [K00411; EC 7.1.1.8]
Mag101_13385: ubiquinol-cytochrome C reductase [K00412]
Mag101_03355: cytochrome ubiquinol oxidase subunit I [K00425; EC 7.1.1.7]
Mag101_03350: cytochrome BD ubiquinol oxidase subunit II [K00426; EC 7.1.1.7]
Mag101_14595: hypothetical protein [K00575; EC 2.1.1.80]
Mag101_11350: acetyl-CoA acetyltransferase [K00626; EC 2.3.1.9]
Mag101_13355: acetyl-CoA acetyltransferase [K00626; EC 2.3.1.9]
Mag101_17275: hypothetical protein [K00626; EC 2.3.1.9]
Mag101_17280: acetyl-CoA acetyltransferase [K00626; EC 2.3.1.9]
Mag101_10855: [protein-PII] uridylyltransferase [K00990; EC 2.7.7.59]
Mag101_17010: alkaline phosphatase [K01077; EC 3.1.3.1]
Mag101_05855: hypothetical protein [K01113; EC 3.1.3.1]
Mag101_04970: endoglucanase [K01179; EC 3.2.1.4]
Mag101_04990: endoglucanase [K01179; EC 3.2.1.4]
Mag101_05415: hypothetical protein [K01179; EC 3.2.1.4]
Mag101_15220: hypothetical protein [K01179; EC 3.2.1.4]
Mag101_11725: serine hydrolase [K01467; EC 3.5.2.6]
Mag101_16035: class C beta-lactamase [K01467; EC 3.5.2.6]
Mag101_14675: UDP-N-acetylglucosamine 2-epimerase (non-hydrolyzing) [K01791; EC 5.1.3.14]
Mag101_08785: glutamine synthetase [K01915; EC 6.3.1.2]
Mag101_10320: glutamine synthetase [K01915; EC 6.3.1.2]
Mag101_13545: glutamine synthetase [K01915; EC 6.3.1.2]
Mag101_13575: glutamine synthetase [K01915; EC 6.3.1.2]
Mag101_16835: type I glutamate--ammonia ligase [K01915; EC 6.3.1.2]
Mag101_00260: cytochrome B [K02259; EC 1.17.99.9]
Mag101_14680: UDP-N-acetyl-D-mannosamine dehydrogenase [K02472; EC 1.1.1.336]
Mag101_14430: sensor protein PilS [K02668; EC 2.7.13.3]
Mag101_12160: carbon storage regulator [K03563]
Mag101_03215: peptidase S1 [K04771; EC 3.4.21.107]
Mag101_10560: serine peptidase [K04771; EC 3.4.21.107]
Mag101_04080: iron acquisition-like protein [K07165]
Mag101_16565: hypothetical protein [K07165]
Mag101_17435: phosphate regulon sensor histidine kinase PhoR [K07636; EC 2.7.13.3]
Mag101_11455: histidine kinase [K07637; EC 2.7.13.3]
Mag101_10905: two-component sensor histidine kinase [K07640; EC 2.7.13.3]
Mag101_16130: hypothetical protein [K07648; EC 2.7.13.3]
Mag101_08280: hybrid sensor histidine kinase/response regulator [K07678; EC 2.7.13.3]
Mag101_10525: hybrid sensor histidine kinase/response regulator [K07678; EC 2.7.13.3]
Mag101_16825: two-component system sensor histidine kinase NtrB [K07708; EC 2.7.13.3]
Mag101_01080: hypothetical protein [K08082; EC 2.7.13.3]
Mag101_15005: ABC transporter [K09697; EC 7.2.2.4]
Mag101_02155: transcriptional regulator Crp [K10914]
Mag101_14270: cyclic nucleotide-binding protein [K10914]
Mag101_17515: ABC transporter substrate-binding protein [K11688]
Mag101_14515: histidine kinase [K14980; EC 2.7.13.3]
Mag101_03160: hypothetical protein [K15011; EC 2.7.13.3]

The pathway described above: Two-component system - Microbulbifer agarilyticus
KEGG pathway maga02020
Class: Environmental Information Processing > Signal transduction
